Organism: Mus musculus (translated from human by orthology)

Regulation collected from pathway and interaction resources:
1. Raf1 (RAF proto-oncogene serine/threonine-protein kinase) acts on [this gene product] [BioGRID, CancerCellMap, DIP, DOMINO, HINT, HPRD, InnateDB, IntAct, Lit-BM-17, NetPath, PhosphoPoint, SPIKE; PMID 10887184, 16803888, 16916524, 25684575, 7969158, 12173045, 7523381, 18073111, 20080631, 20133694, 24929361, 9261098, 18273062, 19222999, 10369681, 10545207, 10783161, 10922060, 11733498, 12379659, 12391160, 12620389, 14654780, 14724584, 15031288, 15688026, 15705808, 16041367, 16214894, 16573649, 19063885, 19696784, 20178605, 20361980, 22169110, 22605333, 30481304, 30639242, 32086379, 34356620, 34591612, 34591642, 7862125, 8332187, 8332195, 8530446, 8628317, 8670882, 9144171, 9150145, 9154803, 9523700, 16301319, 7730360, 8035810, 8911690, 9099670, 10882715, 15664191, 26721396, 11313862, 19914712, 17145710]
2. Sos1 (Son of sevenless homolog 1) activates [this gene product] [ACSN, Adhesome, BioGRID, DIP, DOMINO, HINT, HPRD, IntAct, KEGG, KEGG-MEDICUS, Lit-BM-17, SIGNOR, SPIKE, SignaLink3, Wang; PMID 17496910, 17673906, 10208427, 10592173, 12628188, 15507210, 17084389, 18454158, 19141281, 9447984, 9690470, 20133692, 24550516, 25695162, 29444450, 29856609, 30205005, 30258545, 32673492, 37067463, 11560935, 26721396, 23132018, 16713569, 10913276, 23331499]
3. Rasa1 inhibits (majority of sources) or activates [this gene product] [ACSN, Adhesome, BioGRID, HINT, HPRD, KEGG, KEGG-MEDICUS, Lit-BM-17, SIGNOR, SPIKE, SignaLink3, Wang; PMID 10769036, 18829532, 8360177, 8537347, 10592173, 11389730, 1904555, 7628625, 9219684, 26721396, 2833817, 8663024, 10394594, 16713569, 23331499]
4. Pik3ca (Phosphatidylinositol 4,5-bisphosphate 3-kinase catalytic subunit alpha isoform) activates [this gene product] [Adhesome, BioGRID, HINT, HPRD, InnateDB, Lit-BM-17, NetPath; PMID 10592173, 10783161, 14724584, 17540175, 24412244, 8665852, 9113989, 9150145, 9931431, 8052307, 11313862]
5. Rin1 activates (majority of sources) or inhibits [this gene product] [DIP, HINT, HPRD, InnateDB, IntAct, Lit-BM-17, SIGNOR, SPIKE, Wang; PMID 24441586, 9144171, 10545207, 11784866, 15031288, 15886098, 33961781, 34591612, 34591642, 7862125, 17145710]
6. Shoc2 (Leucine-rich repeat protein SHOC-2) acts on [this gene product] [ACSN, CancerCellMap, HINT, HPRD, InnateDB, Lit-BM-17, SPIKE; PMID 11023813, 11226259, 17496910, 19289794, 19541618, 19565474, 10783161, 16301319, 9674433, 17145710]
7. Jun (Transcription factor Jun) acts on [this gene product] [ACSN; PMID 11274345, 12738796, 17439715, 18039929, 20506250, 8545107]
8. Nf1 (Neurofibromin) inhibits (majority of sources) or activates [this gene product] [HINT, HPRD, InnateDB, IntAct, KEGG, SIGNOR, SPIKE, Wang; PMID 26635368, 30655611, 8628317, 19777070, 24431436, 19718661]
9. Src (Proto-oncogene tyrosine-protein kinase Src) activates (majority of sources) or inhibits [this gene product] [Adhesome, DOMINO, HPRD, KEGG, KEGG-MEDICUS, PhosphoPoint, PhosphoSite, SIGNOR, SPIKE, Wang, iPTMnet; PMID 12695509, 9020108, 25157176, 33413561, 9626657]
10. Abl2 acts on [this gene product] [PhosphoPoint, PhosphoSite, SPIKE, iPTMnet; PMID 25999467, 26866052, 15886098, 17145710]
11. Grb2 (Growth factor receptor-bound protein 2) activates [this gene product] [ACSN, Adhesome, HPRD, SPIKE, Wang; PMID 17496910, 17673906, 11352655, 16713569]
12. Mapk14 (Mitogen-activated protein kinase 14) acts on [this gene product] [ACSN; PMID 11274345, 12738796, 15187187, 18039929]
13. Mapk8 acts on [this gene product] [Adhesome, DIP, HPRD, PhosphoPoint, SPIKE; PMID 11525649, 16810318, 8137421, 16713569]
14. Sos2 activates [this gene product] [ACSN, HPRD, KEGG-MEDICUS, SIGNOR, Wang; PMID 17496910, 17673906, 12628188, 21779497]
15. Spry1 (Protein sprouty homolog 1) inhibits [this gene product] [ACSN, Wang; PMID 11447289, 11997436, 15173823, 17496910]
16. Spry2 (Protein sprouty homolog 2) inhibits [this gene product] [ACSN, Wang; PMID 11447289, 11997436, 15173823, 17496910]
17. Bcl2 (Apoptosis regulator Bcl-2) acts on [this gene product] [ACSN, HPRD; PMID 12040186, 8929532, 10490827]
18. Cbl (E3 ubiquitin-protein ligase CBL) acts on [this gene product] [ACSN, Adhesome; PMID 10514377, 17635922, 18048363]
19. Fntb (Protein farnesyltransferase subunit beta) activates [this gene product] [HPRD, SIGNOR; PMID 15451670, 2217184, 24294527]
20. Plce1 activates or inhibits [this gene product] [HINT, HPRD, InnateDB, NetPath, SIGNOR, Wang; PMID 11022048, 16483931, 11022047]
21. Vav1 (Proto-oncogene vav) activates [this gene product] [Adhesome, HPRD, InnateDB, SPIKE, Wang; PMID 8289830, 8554611, 16713569]
22. Egfr (Epidermal growth factor receptor) activates [this gene product] [ACSN, KEGG, Wang; PMID 17496910, 17673906]
23. Erbb2 (Receptor tyrosine-protein kinase erbB-2) activates [this gene product] [ACSN, Wang; PMID 17496910, 17673906]
24. Erbb3 (Receptor tyrosine-protein kinase erbB-3) activates [this gene product] [ACSN, Wang; PMID 17496910, 17673906]
25. Fnta (Protein farnesyltransferase/geranylgeranyltransferase type-1 subunit alpha) activates [this gene product] [HPRD, SIGNOR; PMID 2217184, 24294527]
26. Fyn (Tyrosine-protein kinase Fyn) acts on [this gene product] [Adhesome, HINT, HPRD, PhosphoPoint, SPIKE; PMID 12695509, 30655611]
27. Rasgrp4 (RAS guanyl-releasing protein 4) activates [this gene product] [HINT, HPRD, Wang; PMID 28952923, 11880369]
28. Shc1 (SHC-transforming protein 1) acts on [this gene product] [ACSN; PMID 17496910, 17673906]
29. Tiam1 activates [this gene product] [Adhesome, HPRD, InnateDB, Wang; PMID 12134164, 16203995]
30. Zdhhc9 (Palmitoyltransferase ZDHHC9) activates [this gene product] [SIGNOR, SPIKE; PMID 16000296, 21779492]
31. Agtr1a (Type-1 angiotensin II receptor A) acts on [this gene product] [HPRD, Ramilowski2015; PMID 8753867]
32. Agtr1b (Type-1 angiotensin II receptor B) acts on [this gene product] [HPRD, Ramilowski2015; PMID 8753867]
33. Arhgef6 activates [this gene product] [Adhesome; PMID 10592173]
34. Dab2ip inhibits [this gene product] [SIGNOR, Wang; PMID 27858941]
35. Gnaq (Guanine nucleotide-binding protein G(q) subunit alpha) activates [this gene product] [KEGG, SIGNOR; PMID 9235901]
36. Golga7 (Golgin subfamily A member 7) activates [this gene product] [SIGNOR; PMID 16000296]
37. Gsk3b (Glycogen synthase kinase-3 beta) acts on [this gene product] [PhosphoSite, iPTMnet; PMID 22494971]
38. Icmt acts on [this gene product] [HPRD, HPRD-phos; PMID 12750467]
39. Insr (Insulin receptor) activates [this gene product] [Adhesome, HPRD, PhosphoPoint, Wang; PMID 3109943]
40. Irak1 (Interleukin-1 receptor-associated kinase 1) acts on [this gene product] [HPRD, InnateDB, PhosphoPoint; PMID 11744690]
41. Irak2 (Interleukin-1 receptor-associated kinase-like 2) acts on [this gene product] [HPRD, InnateDB, PhosphoPoint; PMID 11744690]
42. Map2k1 (Dual specificity mitogen-activated protein kinase kinase 1) acts on [this gene product] [HPRD, PhosphoPoint; PMID 7969158]
43. Niban2 (Protein Niban 2) activates [this gene product] [SIGNOR; PMID 26721396]
44. Pdgfb inhibits [this gene product] [HPRD, Wang; PMID 10485711]
45. Prkca activates [this gene product] [Adhesome, KEGG, Wang; PMID 10592173]
46. Prkci (Protein kinase C iota type) acts on [this gene product] [HPRD, PhosphoPoint; PMID 10848576]
47. Prkcz (Protein kinase C zeta type) activates [this gene product] [HPRD, PhosphoPoint, Wang; PMID 15721486]
48. Ptpn11 (Tyrosine-protein phosphatase non-receptor type 11) activates [this gene product] [SIGNOR, Wang; PMID 26617336]
49. Rapgef6 activates [this gene product] [SIGNOR; PMID 19201597]
50. Rasa4 (Ras GTPase-activating protein 4) inhibits [this gene product] [ACSN, KEGG-MEDICUS, Wang; PMID 16488589]
51. Rasgef1a activates [this gene product] [SIGNOR; PMID 19201597]
52. Rasgef1b (Ras-GEF domain-containing family member 1B) activates [this gene product] [SIGNOR; PMID 19201597]
53. Rasgef1c (Ras-GEF domain-containing family member 1C) activates [this gene product] [SIGNOR; PMID 19201597]
54. Rasgrp1 (RAS guanyl-releasing protein 1) activates [this gene product] [HPRD, KEGG, Wang; PMID 9582122]
55. Tlr9 (Toll-like receptor 9) acts on [this gene product] [HPRD, Ramilowski2015; PMID 12867418]
56. Tp53 (Cellular tumor antigen p53) activates [this gene product] [SPIKE; PMID 18431400]
57. Ubiad1 (UbiA prenyltransferase domain-containing protein 1) inhibits [this gene product] [SIGNOR; PMID 30518913]
58. Signalling regulators without a cited paper, each acts on [this gene product]: Abl1 [PhosphoSite, iPTMnet]
59. Signalling regulators without a cited paper, each activates [this gene product]: Acvrl1, Alk, Arhgap35, Cmc1, Csf2rb, Csf2rb2, Gata1, Ifngr1, Mok, Ncoa1, Prkaca [KEGG]; Ager [KEGG, KEGG-MEDICUS]; Ar, Btk, Calm1, Camk1g, Camk2b, Csf1, Csf1r, Egf, F2r, F2rl3, Fpr1, Frs2, Frs3, Gab1, Gna15, Gnai2, Gnai3, Gnao1, Gnaz, Gng2, Grap2, Ifnb1, Igf1, Il2, Il2ra, Il2rb, Il2rg, Ins1, Ins2, Irs1, Itga6, Itgb4, Jak1, Jak2, Jak3, Kitlg, Lck, Lpar3, Met, Ngf, Ngfr, Ntf3, Ntrk3, Pdgfra, Pdgfrb, Pelp1, Prkcb, Prkcd, Prkce, Prkcg, Prkch, Prkcq, Ptk2, Ranbp9, Rasgrf2, Ret, Sh2b1, Sh2b2, Socs1, Socs3, Vav2, Vav3 [Wang]; Fgfr1, Gnai1, Hgf, Igf1r, Kit, Rasgrf1, Rasgrp2, Rasgrp3 [KEGG, Wang]
60. Signalling regulators without a cited paper, each inhibits [this gene product]: Arap1, Arap2, Arfgap1, Arfgap3, Arhgap1, Arhgap4, Arhgap5, Arhgap6, Asap1, Asap2, Dok1, Dok2, Efnb1, Efnb2, Efnb3, Ephb1, Gab2, Gnb1, Gngt1, Inpp5d, Lgals3, Ncf2, Nck1, Paqr5, Rabgef1, Ralbp1, Spry4, Syngap1 [Wang]; Ephb2 [KEGG, Wang]; Mapk1, Rps6ka6 [KEGG]; Rasa2 [KEGG, KEGG-MEDICUS, Wang]; Rasa3 [KEGG-MEDICUS]; Rasal1 [KEGG-MEDICUS, Wang]
61. Sp1 induces transcription of [this gene product] [ExTRI, HOCOMOCO, NTNU.Curated, RegNetwork, TRED, TRRUST, DoRothEA confidence A; PMID 11559711, 1776841, 21931711, 3012774, 8027084, 8106522, 8208618]
62. Tp53 (Cellular tumor antigen p53) activates (majority of sources) or inhibits [this gene product] [DoRothEA-reviews, ExTRI, NTNU.Curated, RegNetwork, TFactS, TRED, TRRUST, DoRothEA confidence A; PMID 11127813, 21552926, 21552928, 9662334]
63. Btg2 (Protein BTG2) represses transcription of [this gene product] [TRRUST; PMID 20197462]
64. Maz induces transcription of [this gene product] [ExTRI, TRRUST, DoRothEA confidence D; PMID 21931711]
65. Dephosphorylation at Tyr32 by Ptpn11 [SIGNOR; PMID 26617336]
66. Phosphorylation at Tyr32 by Ptpn11 [SIGNOR; PMID 26617336]; Src [PhosphoSite, SIGNOR; PMID 25157176]
67. Phosphorylation at Tyr64 by Src [PhosphoSite]
68. Phosphorylation at Tyr96 by Src [PhosphoSite]
69. Phosphorylation at Tyr137 by Abl1 [PhosphoSite]; Abl2 [PhosphoSite]
70. Phosphorylation at Thr144 by Gsk3b [PhosphoSite]
71. Phosphorylation at Thr148 by Gsk3b [PhosphoSite]
72. Phosphorylation at Ser177 by Prkaca [PhosphoSite]
73. Phosphorylation at Ser183 by Gsk3b [PhosphoSite]
74. Methylation at Cys186 by Icmt [HPRD; PMID 12750467]
75. Binding partners, no direction known: Cdc25a [DIP, HPRD; PMID 7744247]; Dgkz [HPRD, InnateDB; PMID 11257115]; Gpsm2 [HPRD, InnateDB; PMID 12748287]; [this gene product] [HINT, NetPath; PMID 11320243, 16483931, 20131908, 23967305, 2406906, 2448879, 28952923, 29033317, 29282294, 31390567, 33976200, 35202574, 38297137, 38589574, 9628477, 11022048, 11313862, 19914712, 7523381, 7744823, 8550624]; Ikzf3 [HPRD, InnateDB, Lit-BM-17; PMID 10369681]; Itsn1 [HPRD, InnateDB; PMID 12970366]; Pde6d [HINT, HPRD, InnateDB, Lit-BM-17; PMID 11786539, 11980706]; Rala [DOMINO, HINT, SPIKE; PMID 19222999, 11786539]; Rap1gds1 [HINT, HPRD, HuRI, InnateDB, IntAct, Lit-BM-17; PMID 11948427, 33961781, 32296183]; Rapgef1 [Adhesome, HPRD; PMID 10514505]; Rasip1 [HPRD, InnateDB, Lit-BM-17; PMID 15031288]; Rassf2 [HPRD, InnateDB; PMID 12732644]; Rgl1 [DIP, HINT, HPRD, IntAct, SPIKE; PMID 24441586, 33961781, 10545207, 20936779, 17145710]; Rgl2 [HINT, HPRD, InnateDB, IntAct, Lit-BM-17, SPIKE; PMID 15031288, 34591612, 34591642, 8939933, 20936779]; Rgs14 [DIP, InnateDB; PMID 24441586, 23250758]; Rhod [HPRD, InnateDB; PMID 15187129]; Snx17 [DIP, HINT; PMID 21512128, 23382219]; Ttc1 [HPRD, InnateDB; PMID 12748287]; Zhx2 [BioGRID, HINT, Lit-BM-17; PMID 11205744, 17533377, 15824104]

Target: Hras
Identifier: Q61411
Protein name: GTPase HRas